DTTP biosynthesis in Shimia haliotis

Class: Pyrimidine metabolism. Proteins placed by automatic annotation (unreviewed entries).

Member: thymidylate synthase (EC 2.1.1.45). Genes: thyA (SAMN04488036_10751, A0A1I4FYH7)
  dUMP + (6R)-5,10-methylene-5,6,7,8-tetrahydrofolate = 7,8-dihydrofolate + dTMP [RHEA:12104]
